Gut microbiome atlas model msp_2009: Reactions with no subsystem (part 2 of 2)
Organism: unclassified Ruminococcaceae (metagenomic species pangenome msp_2009)
330 reactions.

169. trans-hexaprenyltranstransferase, EC 2.5.1.30
   Isopentenyldiphosphate + all-trans-Hexaprenyl diphosphate → PPi + all-trans-Heptaprenyl diphosphate  (cytosol)

170. rxn12008, EC 2.5.1.-
   Isopentenyldiphosphate + all-trans-Heptaprenyl diphosphate → PPi + Farnesylfarnesylgeraniol  (cytosol)

171. (E)-octaprenyl-diphosphate:isopentenyl-diphosphate, EC 2.5.1.11
   Isopentenyldiphosphate + Farnesylfarnesylgeraniol → PPi + Solanesyl diphosphate  (cytosol)

172. (E)-nonaprenyl-diphosphate:isopentenyl-diphosphatenonaprenyltranstransferase, EC 2.5.1.-
   Isopentenyldiphosphate + Solanesyl diphosphate → PPi + all trans Decaprenyl diphosphate  (cytosol)

173. di-trans,poly-cis-decaprenyl-diphosphate:isopentenyl-diphosphate, EC 2.5.1.31
   Isopentenyldiphosphate + all trans Decaprenyl diphosphate → PPi + Bactoprenyl diphosphate  (cytosol)

174. murein polymerizing transglycosylase 2 (three linked units)
   Undecaprenyl-diphospho-N-acetylmuramoyl--N-acetylglucosamine-L-ala-D-glu-meso-2-6-diaminopimeloyl-D-ala-D-ala + two linked disacharide pentapeptide murein units (uncrosslinked, middle of chain) ⇌ Bactoprenyl diphosphate + three linked disacharide pentapeptide murein units (uncrosslinked, middle of chain)  (cytosol)

175. murein crosslinking transpeptidase 1A:(A2pm->D-ala) (periplasm)
   three linked disacharide pentapeptide murein units (uncrosslinked, middle of chain) ⇌ 2 D-Alanine + three disacharide linked murein units (pentapeptide crosslinked tetrapeptide (A2pm->D-ala) tetrapeptide corsslinked tetrapeptide (A2pm->D-ala)) (middle of chain)  (cytosol)

176. murein D,D-carboxypeptidase (murein5px4p) (periplasm), EC 3.4.16.4
   H2O + two disacharide linked murein units, pentapeptide crosslinked tetrapeptide (A2pm->D-ala) (middle of chain) ⇌ D-Alanine + two disacharide linked murein units, tetrapeptide corsslinked tetrapeptide (A2pm->D-ala) (middle of chain)  (cytosol)

177. murein D,D-carboxypeptidase (murein5px4px4p) (periplasm), EC 3.4.16.4
   H2O + three disacharide linked murein units (pentapeptide crosslinked tetrapeptide (A2pm->D-ala) tetrapeptide corsslinked tetrapeptide (A2pm->D-ala)) (middle of chain) ⇌ D-Alanine + three disacharide linked murein units (tetrapeptide crosslinked tetrapeptide (A2pm->D-ala) & tetrapeptide corsslinked tetrapeptide (A2pm->D-ala)) (middle of chain)  (cytosol)

178. murein D,D-carboxypeptidase (murein5p5p) (periplasm), EC 3.4.16.4
   H2O + two linked disacharide pentapeptide murein units (uncrosslinked, middle of chain) ⇌ D-Alanine + two linked disacharide pentapeptide and tetrapeptide murein units (uncrosslinked, middle of chain)  (cytosol)

179. murein D,D-carboxypeptidase (murein5p4p) (periplasm), EC 3.4.16.4
   H2O + two linked disacharide pentapeptide and tetrapeptide murein units (uncrosslinked, middle of chain) ⇌ D-Alanine + two linked disacharide tetrapeptide murein units (uncrosslinked, middle of chain)  (cytosol)

180. murein D,D-carboxypeptidase (murein5p3p) (periplasm), EC 3.4.16.4
   H2O + two linked disacharide pentapeptide and tripeptide murein units (uncrosslinked, middle of chain) ⇌ D-Alanine + two linked disacharide tetrapeptide and tripeptide murein units (uncrosslinked, middle of chain)  (cytosol)

181. murein L,D-carboxypeptidase (murein4p4p) (periplasm), EC 3.4.17.13
   H2O + two linked disacharide tetrapeptide murein units (uncrosslinked, middle of chain) ⇌ D-Alanine + two linked disacharide tetrapeptide and tripeptide murein units (uncrosslinked, middle of chain)  (cytosol)

182. murein L,D-carboxypeptidase (murein4p3p) (periplasm), EC 3.4.17.13
   H2O + two linked disacharide tetrapeptide and tripeptide murein units (uncrosslinked, middle of chain) ⇌ D-Alanine + two linked disacharide tripeptide murein units (uncrosslinked, middle of chain)  (cytosol)

183. murein D,D-endopeptidase (murein5px4p) (periplasm)
   H2O + two disacharide linked murein units, pentapeptide crosslinked tetrapeptide (A2pm->D-ala) (middle of chain) ⇌ two linked disacharide pentapeptide and tetrapeptide murein units (uncrosslinked, middle of chain)  (cytosol)

184. 5'-ribonucleotide phosphohydrolase, EC 3.1.3.5
   H2O + 5'-Ribonucleotide → Phosphate + H+ + Ribonucleoside  (cytosol)

185. cysteine synthase (Thiosulfate), EC 4.2.99.8, 2.5.1.47, 2.5.1.49
   H2S2O3 + O-Acetyl-L-serine + trdrd → Acetate + Sulfite + L-Cysteine + trdox  (cytosol)

186. thiazole phosphate synthesis (xylulose 5-phosphate), yeast-specific
   Glycine + H+ + L-Cysteine + D-Xylulose5-phosphate + O-Acetyl-L-homoserine → 3 H2O + CO2 + NH3 + Pyruvate + Acetate + GABA + 4-Methyl-5--2-phosphoethyl-thiazole  (cytosol)

187. Chloride:hydrogen-peroxide oxidoreductase, EC 1.11.1.10
   H2O2 + 2 Cl- + 2 RH ⇌ 2 H2O + 2 RCl  (cytosol)

188. chloride:hydrogen-peroxide oxidoreductase, EC 1.11.1.10
   H2O2 + Cl- + RH ⇌ 2 H2O + RCl  (cytosol)

189. rxn05778, EC 1.4.1.1, 1.4.1.2, 1.4.1.3, 1.4.1.4, 1.4.1.5, 1.4.1.7, 1.4.1.8, 1.4.1.9, 1.4.1.10, 1.4.1.12, 1.4.1.15, 1.4.1.19, 1.4.1.20
   NADH + NH3 + 2-Oxo acid → H2O + NAD + alpha-Amino acid  (cytosol)

190. rxn05779, EC 1.4.1.1, 1.4.1.2, 1.4.1.3, 1.4.1.4, 1.4.1.5, 1.4.1.7, 1.4.1.8, 1.4.1.9, 1.4.1.10, 1.4.1.12, 1.4.1.15, 1.4.1.19, 1.4.1.20
   NADPH + NH3 + 2-Oxo acid → H2O + NADP + alpha-Amino acid  (cytosol)

191. Dethiobiotin:sulfur sulfurtransferase, EC 2.8.1.6
   2 S-Adenosyl-L-methionine + S + Dethiobiotin → 2 L-Methionine + BIOT + 2 5'-Deoxyadenosine  (cytosol)

192. Formate acetyltransferase-glycine, EC 1.97.1.4
   S-Adenosyl-L-methionine + Dihydroflavodoxin + [Formate C-acetyltransferase]-glycine ⇌ L-Methionine + 5'-Deoxyadenosine + Flavodoxin semiquinone + [Formate C-acetyltransferase]-glycin-2-yl radical  (cytosol)

193. 2-Lysophosphatidylcholine acylhydrolase, EC 3.1.1.5
   2 H2O + Lecithin → 2 Carboxylic acid + 2 H+ + Glycerophosphocholine  (cytosol)

194. triacylglycerol acylhydrolase, EC 3.1.1.3, 3.1.1.34, 3.1.1.79
   H2O + Triglyceride → Carboxylic acid + H+ + 1,2-Diacyl-sn-glycerol  (cytosol)

195. 1,2-Diacyl-sn-glycerol acylhydrolase, EC 3.1.1.3
   H2O + 1,2-Diacyl-sn-glycerol → Carboxylic acid + H+ + 2-Glyceride  (cytosol)

196. NADH:ubiquinone oxidoreductase, EC 1.6.5.3
   NADH + H+ + Q → NAD + QH2  (cytosol)

197. rxn06285, EC 2.1.1.72
   S-Adenosyl-L-methionine + DNA adenine → S-Adenosyl-homocysteine + H+ + DNA 6-methylaminopurine  (cytosol)

198. uroporphyrinogen methyltransferase, EC 2.1.1.107
   2 S-Adenosyl-L-methionine + UroporphyrinogenIII ⇌ 2 S-Adenosyl-homocysteine + 4 H+ + Sirohydrochlorin  (cytosol)

199. sirohydrochlorin ferrochelatase
   Fe2+ + Sirohydrochlorin ⇌ 2 H+ + Siroheme  (cytosol)

200. tRNA-uridine uracilmutase, EC 5.4.99.12
   tRNA uridine → tRNA pseudouridine  (cytosol)

201. alpha-L-fucoside fucohydrolase, EC 3.2.1.51
   H2O + alpha-L-Fucoside → Alcohol + L-Fucose  (cytosol)

202. tRNA-guanine:queuine tRNA-ribosyltransferase, EC 2.4.2.29
   Base Q + tRNA guanine → H+ + Guanine + tRNA queuine  (cytosol)

203. (S)-2-haloacid halidohydrolase, EC 3.8.1.2, 3.8.1.10
   H2O + (S)-2-Haloacid ⇌ 2 H+ + Halide + (R)-2-Hydroxyacid  (cytosol)

204. S-(2-Hydroxyacyl)glutathione hydrolase, EC 3.1.2.6
   H2O + S-(2-Hydroxyacyl)glutathione → GSH + 2-Hydroxy carboxylate  (cytosol)

205. 2'-Deoxyribonucleoside triphosphate:oxydized-thioredoxin, EC 1.17.4.2
   Ribonucleoside triphosphate + trdrd → H2O + 2'-Deoxyribonucleoside triphosphate + trdox  (cytosol)

206. Digalactosyl-diacylglycerol galactohydrolase, EC 3.2.1.22
   H2O + DGDG → Galactose + MGDG  (cytosol)

207. D-Galactosyl-N-acetyl-D-galactosaminyl-(N-acetylneuraminyl)-D-, EC 3.2.1.23
   H2O + GM1 → Galactose + GM2  (cytosol)

208. Cyanoglycoside glucohydrolase, EC 3.2.1.21
   H2O + Cyanoglycoside → D-Glucose + Cyanohydrin  (cytosol)

209. rubredoxin:superoxide oxidoreductase, EC 1.15.1.2
   2 H+ + O2- + Reduced rubredoxin ⇌ H2O2 + Oxidized rubredoxin  (cytosol)

210. rxn07056, EC 3.5.1.1, 3.5.1.2, 3.5.1.3, 3.5.1.4, 3.5.1.5, 3.5.1.6, 3.5.1.12, 3.5.1.19, 3.5.1.20, 3.5.1.29, 3.5.1.30, 3.5.1.35, 3.5.1.38, 3.5.1.42, 3.5.1.43, 3.5.1.44
   H2O + Amide → NH3 + Carboxylic acid  (cytosol)

211. rxn07846, EC 4.6.1.-
   2 GTP ⇌ 2 PPi + cdiGMP  (cytosol)

212. 3-oxoacyl-[acyl-carrier-protein] reductase (n-C12:1), EC 1.1.1.100
   NADPH + H+ + 3-oxo-cis-dodec-5-enoyl-[acyl-carrier protein] → NADP + (R)-3-hydroxy-cis-dodec-5-enoyl-[acyl-carrier protein]  (cytosol)

213. 3-oxoacyl-[acyl-carrier-protein] reductase (n-C14:1), EC 1.1.1.100
   NADPH + H+ + 3-oxo-cis-myristol-7-eoyl-[acyl-carrier protein] → NADP + (R)-3-hydroxy-cis-myristol-7-eoyl-[acyl-carrier protein]  (cytosol)

214. 3-oxoacyl-[acyl-carrier-protein] reductase (n-C16:1), EC 1.1.1.100
   NADPH + H+ + 3-oxo-cis-palm-9-eoyl-[acyl-carrier protein] → NADP + (R)-3-hydroxy-cis-palm-9-eoyl-[acyl-carrier protein]  (cytosol)

215. 3-oxoacyl-[acyl-carrier-protein] reductase (n-C18:0), EC 1.1.1.100
   NADPH + H+ + 3-Oxooctadecanoyl-[acyl-carrier protein] → NADP + R-3-Hydroxyoctadecanoyl-acyl-carrierprotein-  (cytosol)

216. 3-oxoacyl-[acyl-carrier-protein] reductase (n-C18:1), EC 1.1.1.100
   NADPH + H+ + 3-oxo-cis-vacc-11-enoyl-[acyl-carrier protein] → NADP + (R)-3-hydroxy-cis-vacc-11-enoyl-[acyl-carrier protein]  (cytosol)

217. 3-oxoacyl-[acyl-carrier-protein] reductase (n-C4:0), EC 1.1.1.100
   NADPH + H+ + Acetoacetyl-ACP → NADP + (R)-3-Hydroxyacyl-[acyl-carrier protein]  (cytosol)

218. Biotin synthase, EC 2.8.1.6
   S-Adenosyl-L-methionine + S + Dethiobiotin → L-Methionine + H+ + BIOT + 5'-Deoxyadenosine  (cytosol)

219. diacylglycerol kinase (n-C12:0), EC 2.7.1.107
   ATP + 1,2-Diacyl-sn-glycerol didodecanoyl → ADP + 1,2-didodecanoyl-sn-glycerol 3-phosphate  (cytosol)

220. diacylglycerol kinase (n-C14:0), EC 2.7.1.107
   ATP + 1,2-Diacyl-sn-glycerol ditetradecanoyl → ADP + 1,2-ditetradecanoyl-sn-glycerol 3-phosphate  (cytosol)

221. diacylglycerol kinase (n-C14:1), EC 2.7.1.107
   ATP + 1,2-Diacyl-sn-glycerol ditetradec-7-enoyl → ADP + 1,2-ditetradec-7-enoyl-sn-glycerol 3-phosphate  (cytosol)

222. diacylglycerol kinase (n-C16:0), EC 2.7.1.107
   ATP + 1,2-Diacyl-sn-glycerol dihexadecanoyl → ADP + 1,2-dihexadecanoyl-sn-glycerol 3-phosphate  (cytosol)

223. diacylglycerol kinase (n-C16:1), EC 2.7.1.107
   ATP + 1,2-Diacyl-sn-glycerol dihexadec-9-enoyl → ADP + 1,2-dihexadec-9-enoyl-sn-glycerol 3-phosphate  (cytosol)

224. diacylglycerol kinase (n-C18:0), EC 2.7.1.107
   ATP + 1,2-Diacyl-sn-glycerol dioctadecanoyl → ADP + 1,2-dioctadecanoyl-sn-glycerol 3-phosphate  (cytosol)

225. diacylglycerol kinase (n-C18:1), EC 2.7.1.107
   ATP + 1,2-Diacyl-sn-glycerol dioctadec-11-enoyl → ADP + 1,2-dioctadec-11-enoyl-sn-glycerol 3-phosphate  (cytosol)

226. fatty-acyl-ACP hydrolase, EC 3.1.2.14
   H2O + Tetradecenoyl-ACP → H+ + ACP + tetradecenoate  (cytosol)

227. fatty-acyl-ACP hydrolase, EC 3.1.2.14
   H2O + Hexadecenoyl-ACP → H+ + ACP + hexadecenoate  (cytosol)

228. Glycerophosphodiester phosphodiesterase (Glycerophosphoserine), EC 3.1.4.46
   H2O + Glycerophosphoserine → L-Serine + Glycerol-3-phosphate  (cytosol)

229. Phosphatidylserine syntase (Ecoli), EC 2.7.8.8
   L-Serine + CDP-diacylglycerol → CMP + phosphatidylserine (Ecoli)  (cytosol)

230. Phosphatidylserine decarboxylase (Ecoli), EC 4.1.1.65
   H+ + phosphatidylserine (Ecoli) → CO2 + Phosphatidylethanolamine (Ecoli)  (cytosol)

231. Lysophospholipase L1 (2-acylglycerophosphoethanolamine, n-C12:0) (periplasm), EC 3.1.1.5
   H2O + 1-Acyl-sn-glycero-3-phosphoethanolamine dodecanoyl → H+ + Glycerophosphoethanolamine + ddca  (cytosol)

232. Lysophospholipase L1 (2-acylglycerophosphoethanolamine, n-C14:0) (periplasm), EC 3.1.1.5
   H2O + 1-Acyl-sn-glycero-3-phosphoethanolamine tetradecanoyl → H+ + Glycerophosphoethanolamine + Myristic acid  (cytosol)

233. Lysophospholipase L1 (2-acylglycerophosphoethanolamine, n-C14:1) (periplasm), EC 3.1.1.5
   H2O + 1-Acyl-sn-glycero-3-phosphoethanolamine tetradec-7-enoyl → H+ + Glycerophosphoethanolamine + tetradecenoate  (cytosol)

234. Lysophospholipase L1 (2-acylglycerophosphoethanolamine, n-C16:0) (periplasm), EC 3.1.1.5
   H2O + 1-Acyl-sn-glycero-3-phosphoethanolamine hexadecanoyl → H+ + Palmitate + Glycerophosphoethanolamine  (cytosol)

235. Lysophospholipase L1 (2-acylglycerophosphoethanolamine, n-C16:1) (periplasm), EC 3.1.1.5
   H2O + 1-Acyl-sn-glycero-3-phosphoethanolamine hexadec-9-enoyl → H+ + Glycerophosphoethanolamine + hexadecenoate  (cytosol)

236. Lysophospholipase L1 (2-acylglycerophosphoethanolamine, n-C18:0) (periplasm), EC 3.1.1.5
   H2O + H+ + L-2-Lysophosphatidylethanolamine → Glycerophosphoethanolamine + ocdca  (cytosol)

237. Lysophospholipase L1 (2-acylglycerophosphoethanolamine, n-C18:1) (periplasm), EC 3.1.1.5
   H2O + L-2-Lysophosphatidylethanolamine → H+ + Glycerophosphoethanolamine + octadecenoate  (cytosol)

238. Lysophospholipase L1 (2-acylglycerophosphoglycerol, n-C12:0) (periplasm), EC 3.1.1.5
   H2O + 1-Acyl-sn-glycero-3-phosphoglycerol dodecanoyl → H+ + ddca + Glycerophosphoglycerol  (cytosol)

239. Glycerophosphodiester phosphodiesterase (Glycerophosphoglycerol), EC 3.1.4.46
   H2O + Glycerophosphoglycerol → Glycerol-3-phosphate + Glycerol  (cytosol)

240. Lysophospholipase L1 (2-acylglycerophosphoglycerol, n-C14:0) (periplasm), EC 3.1.1.5
   H2O + 1-Acyl-sn-glycero-3-phosphoglycerol tetradecanoyl → H+ + Glycerophosphoglycerol + Myristic acid  (cytosol)

241. Lysophospholipase L1 (2-acylglycerophosphoglycerol, n-C14:1) (periplasm), EC 3.1.1.5
   H2O + 1-Acyl-sn-glycero-3-phosphoglycerol tetradec-7-enoyl → H+ + Glycerophosphoglycerol + tetradecenoate  (cytosol)

242. Lysophospholipase L1 (2-acylglycerophosphoglycerol, n-C16:0) (periplasm), EC 3.1.1.5
   H2O + 1-Acyl-sn-glycero-3-phosphoglycerol hexadecanoyl → H+ + Palmitate + Glycerophosphoglycerol  (cytosol)

243. Lysophospholipase L1 (2-acylglycerophosphoglycerol, n-C16:1) (periplasm), EC 3.1.1.5
   H2O + 1-Acyl-sn-glycero-3-phosphoglycerol hexadec-9-enoyl → H+ + Glycerophosphoglycerol + hexadecenoate  (cytosol)

244. Lysophospholipase L1 (2-acylglycerophosphoglycerol, n-C18:0) (periplasm), EC 3.1.1.5
   H2O + 1-Acyl-sn-glycero-3-phosphoglycerol octadecanoyl → H+ + ocdca + Glycerophosphoglycerol  (cytosol)

245. Lysophospholipase L1 (2-acylglycerophosphoglycerol, n-C18:1) (periplasm), EC 3.1.1.5
   H2O + 1-Acyl-sn-glycero-3-phosphoglycerol octadec-11-enoyl → H+ + Glycerophosphoglycerol + octadecenoate  (cytosol)

246. Lysophospholipase L2 (2-acylglycerophosphotidate, n-C12:0), EC 3.1.1.5
   H2O + 2-dodecanoyl-sn-glycerol 3-phosphate → H+ + Glycerol-3-phosphate + ddca  (cytosol)

247. Lysophospholipase L2 (2-acylglycerophosphotidate, n-C14:0), EC 3.1.1.5
   H2O + 2-tetradecanoyl-sn-glycerol 3-phosphate → H+ + Glycerol-3-phosphate + Myristic acid  (cytosol)

248. Lysophospholipase L2 (2-acylglycerophosphotidate, n-C14:1), EC 3.1.1.5
   H2O + 2-tetradec-7-enoyl-sn-glycerol 3-phosphate → H+ + Glycerol-3-phosphate + tetradecenoate  (cytosol)

249. Lysophospholipase L2 (2-acylglycerophosphotidate, n-C16:0), EC 3.1.1.5
   H2O + 2-hexadecanoyl-sn-glycerol 3-phosphate → H+ + Glycerol-3-phosphate + Palmitate  (cytosol)

250. Lysophospholipase L2 (2-acylglycerophosphotidate, n-C16:1), EC 3.1.1.5
   H2O + 2-hexadec-9-enoyl-sn-glycerol 3-phosphate → H+ + Glycerol-3-phosphate + hexadecenoate  (cytosol)

251. Lysophospholipase L2 (2-acylglycerophosphotidate, n-C18:0), EC 3.1.1.5
   H2O + 2-octadecanoyl-sn-glycerol 3-phosphate → H+ + Glycerol-3-phosphate + ocdca  (cytosol)

252. Lysophospholipase L2 (2-acylglycerophosphotidate, n-C18:1), EC 3.1.1.5
   H2O + 2-octadec-11-enoyl-sn-glycerol 3-phosphate → H+ + Glycerol-3-phosphate + octadecenoate  (cytosol)

253. Lysophospholipase L2 (2-acylglycerophosphoethanolamine, n-C12:0), EC 3.1.1.5
   H2O + 2-Acyl-sn-glycero-3-phosphoethanolamine dodecanoyl → H+ + Glycerophosphoethanolamine + ddca  (cytosol)

254. Lysophospholipase L2 (2-acylglycerophosphoethanolamine, n-C14:0), EC 3.1.1.5
   H2O + 2-Acyl-sn-glycero-3-phosphoethanolamine tetradecanoyl → H+ + Glycerophosphoethanolamine + Myristic acid  (cytosol)

255. Lysophospholipase L2 (2-acylglycerophosphoethanolamine, n-C14:1), EC 3.1.1.5
   H2O + 2-Acyl-sn-glycero-3-phosphoethanolamine tetradec-7-enoyl → H+ + Glycerophosphoethanolamine + tetradecenoate  (cytosol)

256. Lysophospholipase L2 (2-acylglycerophosphoethanolamine, n-C16:0), EC 3.1.1.5
   H2O + 2-Acyl-sn-glycero-3-phosphoethanolamine (n-C16:0) → H+ + Palmitate + Glycerophosphoethanolamine  (cytosol)

257. Lysophospholipase L2 (2-acylglycerophosphoethanolamine, n-C16:1), EC 3.1.1.5
   H2O + 2-Acyl-sn-glycero-3-phosphoethanolamine hexadec-9-enoyl → H+ + Glycerophosphoethanolamine + hexadecenoate  (cytosol)

258. Lysophospholipase L2 (2-acylglycerophosphoethanolamine, n-C18:0), EC 3.1.1.5
   H2O + 2-Acyl-sn-glycero-3-phosphoethanolamine (n-C18:0) → H+ + Glycerophosphoethanolamine + ocdca  (cytosol)

259. Lysophospholipase L2 (2-acylglycerophosphoethanolamine, n-C18:1), EC 3.1.1.5
   H2O + 2-Acyl-sn-glycero-3-phosphoethanolamine octadec-11-enoyl → H+ + Glycerophosphoethanolamine + octadecenoate  (cytosol)

260. Lysophospholipase L2 (2-acylglycerophosphoglycerol, n-C12:0), EC 3.1.1.5
   H2O + 2-Acyl-sn-glycero-3-phosphoglycerol dodecanoyl → H+ + ddca + Glycerophosphoglycerol  (cytosol)

261. Lysophospholipase L2 (2-acylglycerophosphoglycerol, n-C14:0), EC 3.1.1.5
   H2O + 2-Acyl-sn-glycero-3-phosphoglycerol tetradecanoyl → H+ + Glycerophosphoglycerol + Myristic acid  (cytosol)

262. Lysophospholipase L2 (2-acylglycerophosphoglycerol, n-C14:1), EC 3.1.1.5
   H2O + 2-Acyl-sn-glycero-3-phosphoglycerol tetradec-7-enoyl → H+ + Glycerophosphoglycerol + tetradecenoate  (cytosol)

263. Lysophospholipase L2 (2-acylglycerophosphoglycerol, n-C16:0), EC 3.1.1.5
   H2O + 2-Acyl-sn-glycero-3-phosphoglycerol hexadecanoyl → H+ + Palmitate + Glycerophosphoglycerol  (cytosol)

264. Lysophospholipase L2 (2-acylglycerophosphoglycerol, n-C16:1), EC 3.1.1.5
   H2O + 2-Acyl-sn-glycero-3-phosphoglycerol hexadec-9-enoyl → H+ + Glycerophosphoglycerol + hexadecenoate  (cytosol)

265. Lysophospholipase L2 (2-acylglycerophosphoglycerol, n-C18:0), EC 3.1.1.5
   H2O + 2-Acyl-sn-glycero-3-phosphoglycerol octadecanoyl → H+ + ocdca + Glycerophosphoglycerol  (cytosol)

266. Lysophospholipase L2 (2-acylglycerophosphoglycerol, n-C18:1), EC 3.1.1.5
   H2O + 2-Acyl-sn-glycero-3-phosphoglycerol octadec-11-enoyl → H+ + Glycerophosphoglycerol + octadecenoate  (cytosol)

267. Lysyl-tRNA synthetase, EC 6.1.1.6
   ATP + L-Lysine + H+ + tRNA(Lys) → PPi + AMP + L-Lysine-tRNA (Lys)  (cytosol)

268. murein L,D-carboxypeptidase (murein5px4p) (periplasm), EC 3.4.17.13
   H2O + two disacharide linked murein units, pentapeptide crosslinked tetrapeptide (A2pm->D-ala) (middle of chain) ⇌ Ala-Ala + two disacharide linked murein units, tripeptide crosslinked tetrapeptide (A2pm->D-ala) (middle of chain)  (cytosol)

269. murein L,D-carboxypeptidase (murein5p5p) (periplasm), EC 3.4.17.13
   H2O + two linked disacharide pentapeptide murein units (uncrosslinked, middle of chain) ⇌ Ala-Ala + two linked disacharide pentapeptide and tripeptide murein units (uncrosslinked, middle of chain)  (cytosol)

270. murein L,D-carboxypeptidase (murein5px3p) (periplasm), EC 3.4.17.13
   H2O + two disacharide linked murein units, pentapeptide corsslinked tripeptide (A2pm->A2pm) (middle of chain) ⇌ Ala-Ala + two disacharide linked murein units, tripeptide crosslinked tripeptide (A2pm->A2pm) (middle of chain)  (cytosol)

271. 5'-nucleotidase (dIMP), EC 3.1.3.5
   H2O + dIMP → Phosphate + H+ + Deoxyinosine  (cytosol)

272. Nucleoside triphosphate tripolyhydrolase, EC 3.1.5.1
   H2O + GTP → H+ + Guanosine + Triphosphate  (cytosol)

273. UDP-N-acetyl-D-glucosamine pyrophosphohydrolase (periplasm), EC 3.6.1.45
   H2O + UDP-N-acetylglucosamine → UMP + N-Acetyl-D-glucosamine1-phosphate  (cytosol)

274. UDPgalactose pyrophosphohydrolase, EC 3.6.1.45
   H2O + UDP-galactose → UMP + D-Galactose 1-phosphate  (cytosol)

275. UDP-D-glucuronate pyrophosphohydrolase (periplasm), EC 3.6.1.45
   H2O + UDPglucuronate → UMP + D-Glucuronate 1-phosphate  (cytosol)

276. 1,4-alpha-glucan branching enzyme, EC 2.4.1.18
   Amylose ⇌ Glycogen  (cytosol)

277. cpd00155 phosphorylase, EC 2.4.1.1
   Phosphate + H+ + Glycogen ⇌ Glucose-1-phosphate + glycogen(n-1)  (cytosol)

278. glycogen phosphorylase, EC 2.4.1.1
   Phosphate + H+ + branching glycogen ⇌ Glucose-1-phosphate + glycogen(n-1)branch  (cytosol)

279. glycogen synthase (ADPGlc), EC 2.4.1.21
   ADPglucose + glycogen(n-1) ⇌ ADP + Glycogen  (cytosol)

280. 1,4-alpha-glucan branching enzyme (glycogen -> bglycogen), EC 2.4.1.18
   Glycogen ⇌ branching glycogen  (cytosol)

281. glutamate-5-semialdehyde dehydrogenase, EC 1.2.1.41
   NADH + L-Glutamyl 5-phosphate ⇌ NAD + Phosphate + L-Glutamate5-semialdehyde  (cytosol)

282. fatty-acyl-ACP hydrolase, EC 3.1.2.14
   H2O + Octadecynoyl-ACP → H+ + ACP + octadecynoate  (cytosol)

283. fatty-acyl-ACP hydrolase, EC 3.1.2.14
   H2O + Octadecenoyl-ACP → H+ + ACP + octadecenoate  (cytosol)

284. biotin synthase, EC 2.8.1.6
   S + Dethiobiotin → 2 H+ + BIOT  (cytosol)

285. mevalonate kinase (gtp), EC 2.7.1.36
   GTP + Mevalonic acid → GDP + 5-phosphomevalonate  (cytosol)

286. 4-amino-5-hydroxymethyl-2-methylpyrimidine synthetase
   AIR → Phosphate + Glycolaldehyde + Toxopyrimidine  (cytosol)

287. dihydroxy-acid dehydratase (2,3-dihydroxy-3-methylpentanoate), EC 4.2.1.9
   2,3-Dihydroxy-3-methylvalerate → H2O + (R)-2-Oxo-3-methylpentanoate  (cytosol)

288. alpha-amylase, EC 3.2.1.1
   Starch ⇌ Dextrin  (cytosol)

289. alpha-N-arabinofuranosidase, EC 3.2.1.55
   2 H2O + Arabinan ⇌ 3 L-Arabinose  (cytosol)

290. xylan 1,4-beta-xylosidase, EC 3.2.1.37
   H2O + 1,4-beta-D-Xylan ⇌ Xylose  (cytosol)

291. dCMP deaminase (CMP), EC 3.5.4.12
   H2O + CMP + H+ → NH3 + UMP  (cytosol)

292. NAD kinase (GTP), EC 2.7.1.23
   NAD + GTP → NADP + GDP  (cytosol)

293. NAD kinase (dGTP), EC 2.7.1.23
   NAD + dGTP → NADP + dGDP  (cytosol)

294. NAD kinase (dTTP), EC 2.7.1.23
   NAD + TTP → NADP + dTDP  (cytosol)

295. CDP-glycerol:poly(glycerophosphate) glycerophosphotransferase, EC 2.7.8.12
   45 CDPglycerol + N-Acetyl-beta-D-mannosaminyl-1,4-N-acetyl-D- glucosaminyldiphosphoundecaprenol → 45 CMP + Prenol-45n teichoic acid  (cytosol)

296. isoheptadecanoyl-phosphatidylserine decarboxylase, EC 4.1.1.65
   CO2 + Diisoheptadecanoylphosphatidylethanolamine → 2 H+ + Diisoheptadecanoylphosphatidylserine  (cytosol)

297. anteisoheptadecanoyl-phosphatidylserine decarboxylase, EC 4.1.1.65
   CO2 + Dianteisoheptadecanoylphosphatidylethanolamine → 2 H+ + Dianteisoheptadecanoylphosphatidylserine  (cytosol)

298. isotetradecanoyl-phosphatidylserine decarboxylase, EC 4.1.1.65
   CO2 + Diisotetradecanoylphosphatidylethanolamine → 2 H+ + Diisotetradecanoylphosphatidylserine  (cytosol)

299. isopentadecanoyl-phosphatidylserine decarboxylase, EC 4.1.1.65
   CO2 + Diisopentadecanoylphosphatidylethanolamine → 2 H+ + Diisopentadecanoylphosphatidylserine  (cytosol)

300. anteisopentadecanoyl-phosphatidylserine decarboxylase, EC 4.1.1.65
   CO2 + Dianteisopentadecanoylphosphatidylethanolamine → 2 H+ + Dianteisopentadecanoylphosphatidylserine  (cytosol)

301. isohexadecanoyl-phosphatidylserine decarboxylase, EC 4.1.1.65
   CO2 + Diisohexadecanoylphosphatidylethanolamine → 2 H+ + Diisohexadecanoylphosphatidylserine  (cytosol)

302. isoheptadecanoyl-Diacylglycerol kinase, EC 2.7.1.107
   ATP + 1,2-Diisoheptadecanoyl-sn-glycerol → ADP + 1,2-diisoheptadecanoyl-sn-glycerol 3-phosphate  (cytosol)

303. anteisoheptadecanoyl-Diacylglycerol kinase, EC 2.7.1.107
   ATP + 1,2-Dianteisoheptadecanoyl-sn-glycerol → ADP + 1,2-dianteisoheptadecanoyl-sn-glycerol 3-phosphate  (cytosol)

304. isotetradecanoyl-Diacylglycerol kinase, EC 2.7.1.107
   ATP + 1,2-Diisotetradecanoyl-sn-glycerol → ADP + 1,2-diisotetradecanoyl-sn-glycerol 3-phosphate  (cytosol)

305. isopentadecanoyl-Diacylglycerol kinase, EC 2.7.1.107
   ATP + 1,2-Diisopentadecanoyl-sn-glycerol → ADP + 1,2-diisopentadecanoyl-sn-glycerol 3-phosphate  (cytosol)

306. anteisopentadecanoyl-Diacylglycerol kinase, EC 2.7.1.107
   ATP + 1,2-Dianteisopentadecanoyl-sn-glycerol → ADP + 1,2-dianteisopentadecanoyl-sn-glycerol 3-phosphate  (cytosol)

307. isohexadecanoyl-Diacylglycerol kinase, EC 2.7.1.107
   ATP + 1,2-Diisohexadecanoyl-sn-glycerol → ADP + 1,2-diisohexadecanoyl-sn-glycerol 3-phosphate  (cytosol)

308. palmitoyl-lipoteichoic acid synthesis (n=24), linked, unsubstituted, EC 2.7.8.12
   24 CDPglycerol + Diglucosyl-1,2 dipalmitoylglycerol → 24 CMP + Palmitoyllipoteichoic acid (n=24), linked, unsubstituted  (cytosol)

309. myristoyl-lipoteichoic acid synthesis (n=24), linked, unsubstituted, EC 2.7.8.12
   24 CDPglycerol + Diglucosyl-1,2 dimyristoylglycerol → 24 CMP + Myristoyllipoteichoic acid (n=24), linked, unsubstituted  (cytosol)

310. stearoyl-lipoteichoic acid synthesis (n=24), linked, unsubstituted, EC 2.7.8.12
   24 CDPglycerol + Diglucosyl-1,2 distearoylglycerol → 24 CMP + Stearoyllipoteichoic acid (n=24), linked, unsubstituted  (cytosol)

311. isoheptadecanoyl-lipoteichoic acid synthesis (n=24), linked, unsubstituted, EC 2.7.8.12
   24 CDPglycerol + Diglucosyl-1,2 diisoheptadecanoylglycerol → 24 CMP + Isoheptadecanoyllipoteichoic acid (n=24), linked, unsubstituted  (cytosol)

312. anteisoheptadecanoyl-lipoteichoic acid synthesis (n=24), linked, unsubstituted, EC 2.7.8.12
   24 CDPglycerol + Diglucosyl-1,2 dianteisoheptadecanoylglycerol → 24 CMP + Anteisoheptadecanoyllipoteichoic acid (n=24), linked, unsubstituted  (cytosol)

313. isotetradecanoyl-lipoteichoic acid synthesis (n=24), linked, unsubstituted, EC 2.7.8.12
   24 CDPglycerol + Diglucosyl-1,2 diisotetradecanoylglycerol → 24 CMP + Isotetradecanoyllipoteichoic acid (n=24), linked, unsubstituted  (cytosol)

314. isopentadecanoyl-lipoteichoic acid synthesis (n=24), linked, unsubstituted, EC 2.7.8.12
   24 CDPglycerol + Diglucosyl-1,2 diisopentadecanoylglycerol → 24 CMP + Isopentadecanoyllipoteichoic acid (n=24), linked, unsubstituted  (cytosol)

315. anteisopentadecanoyl-lipoteichoic acid synthesis (n=24), linked, unsubstituted, EC 2.7.8.12
   24 CDPglycerol + Diglucosyl-1,2 dianteisopentadecanoylglycerol → 24 CMP + Anteisopentadecanoyllipoteichoic acid (n=24), linked, unsubstituted  (cytosol)

316. isohexadecanoyl-lipoteichoic acid synthesis (n=24), linked, unsubstituted, EC 2.7.8.12
   24 CDPglycerol + Diglucosyl-1,2 diisohexadecanoylglycerol → 24 CMP + Isohexadecanoyllipoteichoic acid (n=24), linked, unsubstituted  (cytosol)

317. S-Adenosyl-L-methionine:tRNA (guanine-N1-)-methyltransferase, EC 2.1.1.31
   S-Adenosyl-L-methionine + tRNA guanine → S-Adenosyl-homocysteine + H+ + tRNA containing N1-methylguanine  (cytosol)

318. S-Adenosyl-L-methionine:tRNA (guanine-N7-)-methyltransferase, EC 2.1.1.33
   S-Adenosyl-L-methionine + tRNA guanine → S-Adenosyl-homocysteine + tRNA containing N7-methylguanine  (cytosol)

319. ferrochelatase
   Fe2+ + Protoporphyrin ⇌ Heme + 2 H+  (cytosol)

320. adenine phosphoribosyltransferase, EC 2.4.2.7
   PPi + AICAR ⇌ PRPP + C04051  (cytosol)

321. 3-Hydroxybutyryl-CoA-hydratase
   H2O + Crotonyl-CoA ⇌ 3-Hydroxybutyryl-CoA  (cytosol)

322. 3-Hydroxybutyryl-CoA-reductase
   NAD + 3-Hydroxybutyryl-CoA ⇌ NADH + H+ + Acetoacetyl-CoA  (cytosol)

323. ferredoxin-NADP reductase, EC 1.18.1.2
   NADP + H+ + ferrodoxin (reduced form 4:2) ⇌ NADPH + ferrodoxin (oxidized form 4:2)  (cytosol)

324. proline oxidase, EC 1.5.1.2
   L-Proline + Ubiquinone-8 → H+ + 1-Pyrroline-5-carboxylate + Ubiquinol-8  (cytosol)

325. Spermidine dehydrogenase
   4-Aminobutanal + 1,3-Propanediamine + FADH2 → H2O + FAD + Spermidine  (cytosol)

326. Peptidoglycan subunit synthesis
   2 Undecaprenyl-diphospho-N-acetylmuramoyl--N-acetylglucosamine-L-ala-D-glu-meso-2-6-diaminopimeloyl-D-ala-D-ala → 2 H+ + 2 Bactoprenyl diphosphate + two linked disacharide pentapeptide murein units (uncrosslinked, middle of chain)  (cytosol)

327. ATP:N-acetyl-D-hexosamine 1-phosphotransferase, EC 2.7.1.162
   ATP + N-Acetyl-D-hexosamine ⇌ ADP + N-Acetyl-alpha-D-hexosamine 1-phosphate  (cytosol)

328. [enzyme]-S-sulfanylcysteine:tRNA-uridine sulfurtransferase(ATP-hydrolysing), EC 2.8.1.4
   ATP + tRNA uridine + C15812 ⇌ PPi + AMP + C15811 + tRNA containing s2U  (cytosol)

329. ATP:[protein]-L-tyrosine O-phosphotransferase (receptor-type), EC 2.7.10.1, 2.7.10.2, 2.7.12.1, 2.7.12.2
   ATP + Protein tyrosine → ADP + Protein tyrosine phosphate  (cytosol)

330. Protein-tyrosine-phosphate phosphohydrolase, EC 3.1.3.48
   H2O + Protein tyrosine phosphate → Phosphate + H+ + Protein tyrosine  (cytosol)